# Thermogenesis - Microtus oregoni (creeping vole)
KEGG pathway morg04714
Organism: Microtus oregoni (creeping vole) (Eukaryotes > Animals > Mammals > Rodents)
Projected from a reference pathway through KEGG orthologs, so not all of it need apply to this organism.
Class: Organismal Systems > Environmental adaptation

Thermogenesis is essential for warm-blooded animals, ensuring normal cellular and physiological function under conditions of environmental challenge. Thermogenesis in brown and beige adipose tissue is mainly controlled by norepinephrine, which is released from sympathetic nervous system in response to cold or dietary stimuli. The mitochondrial uncoupling protein 1 (UCP1) is responsible for the process whereby chemical energy is converted into heat in these adipocytes. Activation of these adipocytes leads to an increase in calorie consumption and is expected to improve overweight conditions, providing a potential strategy for treating obesity and its related metabolic disorders.

Interactions and regulation (reference wiring, genes placed by orthology):
- Key: -> activation, -| inhibition, => induced expression, =| repressed expression, --- binding, -+- dissociation, ..> indirect effect, -/- lost interaction, ... state change.
- Triiodothyronine -| Prkaa1 group (Prkaa1, Prkaa2, Prkab2, Prkab1, Prkag2, Prkag1, Prkag3) (indirect effect)
- Prkaa1 group -| L-Noradrenaline (indirect effect)
- L-Noradrenaline -> Adrb3
- Adrb3 -> Gnas/121440831 [GNAS]
- Gnas/121440831 [GNAS] -> Adcy1 group (Adcy1, Adcy2, Adcy4, Adcy5, Adcy6, Adcy7, Adcy8, Adcy9, Adcy10, 121439713 [ADCY3], 121439725 [ADCY3])
- Adcy1 group -> 3',5'-Cyclic AMP
- 3',5'-Cyclic AMP -> Prkacb/Prkaca
- Prkacb/Prkaca -> Plin1; Lipe; Creb1 group (Creb1, Creb3l1, Creb3l4, Creb3, Creb3l3, Creb3l2, Creb5); Map3k5 (phosphorylation)
- Map3k5 -> Map2k3 (phosphorylation)
- Map2k3 -> Mapk14 group (Mapk14, Mapk13, Mapk12, Mapk11) (phosphorylation)
- Mapk14 group -> Ppargc1a; 121439096 [ATF2]/121439299 [ATF2] (phosphorylation)
- Ppargc1a => Ucp1
- 121439096 [ATF2]/121439299 [ATF2] => Ppargc1a; Fgf21; Znf516; Ucp1
- Znf516 --- Kdm1a
- Creb1 group => Znf516; Ucp1
- Plin1 ..> Lipe
- Anandamide -> Cnr1
- Cnr1 -| Adcy1 group
- 2-Arachidonoylglycerol -> Cnr1
- Smarca4 group (Smarca4, Smarca2, Smarcb1, Smarcc2, Smarcc1, Smarcd2, Smarcd3, Smarcd1, Smarce1, Actl6a, Actl6b, Arid1a, Arid1b, Dpf1, Dpf3, 121449479 [SMARCE1], 121465380 [SMARCE1], 121432295 [ACTB_G1], 121444092 [ACTB_G1], 121444606 [ACTB_G1], 121445957 [ACTB_G1], 121464249 [ACTB_G1], 121464845 [ACTB_G1], 121465257 [ACTB_G1]) --- Pparg
- Prdm16/121443532 [PRDM16] --- Znf516; Kdm1a
- Nicotine -| Prkaa1 group (indirect effect)
- Estradiol-17beta -| Prkaa1 group (indirect effect)
- Gcg -| Prkaa1 group (indirect effect)
- Bmp8a/121448781 [BMP8] -| Prkaa1 group (indirect effect)
- Fatty acid -> Ucp1
- Fgf21 -> Fgfr1
- Fgfr1 -> Frs2
- Frs2 -> Grb2/121463365 [GRB2]
- Grb2/121463365 [GRB2] -> Sos1/Sos2
- Sos1/Sos2 -> Hras/Kras/Nras
- Hras/Kras/Nras -> 121441175 [RPS6KA] (indirect effect)
- 121441175 [RPS6KA] -| Tsc1/Tsc2 (phosphorylation)
- Tsc1/Tsc2 -| Rheb
- Rheb -> Rptor/121444089 [RAPTOR]; Mtor/121448014 [MTOR]; Mlst8
- Mtor/121448014 [MTOR] --- Mlst8
- Mtor/121448014 [MTOR] -> Rps6kb2/Rps6kb1 (phosphorylation)
- Rps6kb2/Rps6kb1 -> Rps6 group (Rps6, 121440057 [RP-S6e], 121441148 [RP-S6e], 121452391 [RP-S6e], 121454447 [RP-S6e], 121455927 [RP-S6e], 121455946 [RP-S6e]) (phosphorylation)
- Rps6 group => Ucp1; Fgf21
- Rptor/121444089 [RAPTOR] --- Mtor/121448014 [MTOR]
- Klb --- Fgfr1
- Npr1 -> 3',5'-Cyclic GMP
- 3',5'-Cyclic GMP -> Prkg1/Prkg2
- Prkg1/Prkg2 -> Plin1; Lipe; Mapk14 group (phosphorylation)
- Akt1s1 -| Rptor/121444089 [RAPTOR]; Mtor/121448014 [MTOR]

Genes:
- Sdha (121433679): succinate dehydrogenase [ubiquinone] flavoprotein subunit, mitochondrial [K00234; EC 1.3.5.1]
- Sdhb (121448291): succinate dehydrogenase [ubiquinone] iron-sulfur subunit, mitochondrial [K00235; EC 1.3.5.1]
- 121442082: succinate dehydrogenase cytochrome b560 subunit, mitochondrial [K00236]
- 121455251: succinate dehydrogenase cytochrome b560 subunit, mitochondrial [K00236]
- Sdhd (121438209): succinate dehydrogenase [ubiquinone] cytochrome b small subunit, mitochondrial [K00237]
- 121434112: cytochrome b-c1 complex subunit Rieske, mitochondrial [K00411; EC 7.1.1.8]
- 121461124: cytochrome c1, heme protein, mitochondrial [K00413]
- 121464397: cytochrome b-c1 complex subunit 1, mitochondrial [K00414]
- 121443904: LOW QUALITY PROTEIN: cytochrome b-c1 complex subunit 2, mitochondrial-like [K00415]
- 121458092: cytochrome b-c1 complex subunit 2, mitochondrial [K00415]
- 121448425: cytochrome b-c1 complex subunit 6, mitochondrial [K00416]
- 121433101: cytochrome b-c1 complex subunit 7-like [K00417]
- 121437672: cytochrome b-c1 complex subunit 7 [K00417]
- 121439775: cytochrome b-c1 complex subunit 7-like [K00417]
- 121435761: cytochrome b-c1 complex subunit 8-like [K00418]
- 121457156: cytochrome b-c1 complex subunit 8 [K00418]
- 121436552: cytochrome b-c1 complex subunit 9 [K00419]
- 121459730: cytochrome b-c1 complex subunit 9 [K00419]
- 121434846: cytochrome b-c1 complex subunit 10-like [K00420]
- 121435876: cytochrome b-c1 complex subunit 10 [K00420]
- 121438432: cytochrome b-c1 complex subunit 10-like [K00420]
- 121459229: cytochrome b-c1 complex subunit 10 [K00420]
- Mgll (121434743): monoglyceride lipase isoform X1 [K01054; EC 3.1.1.23]
- Acsl1 (121433817): long-chain-fatty-acid--CoA ligase 1 [K01897; EC 6.2.1.3]
- 121436875: long-chain-fatty-acid--CoA ligase 4 isoform X1 [K01897; EC 6.2.1.3]
- 121437131: long-chain-fatty-acid--CoA ligase 4-like [K01897; EC 6.2.1.3]
- Acsl3 (121446869): long-chain-fatty-acid--CoA ligase 3 [K01897; EC 6.2.1.3]
- Acsl5 (121454330): long-chain-fatty-acid--CoA ligase 5 [K01897; EC 6.2.1.3]
- Acsl6 (121456276): long-chain-fatty-acid--CoA ligase 6 isoform X1 [K01897; EC 6.2.1.3]
- 121435793: ATP synthase F(0) complex subunit B1, mitochondrial-like [K02127]
- 121438065: ATP synthase F(0) complex subunit B1, mitochondrial [K02127]
- 121452259: ATP synthase F(0) complex subunit B1, mitochondrial [K02127]
- 121461647: ATP synthase F(0) complex subunit B1, mitochondrial-like [K02127]
- 121433699: ATP synthase F(0) complex subunit C2, mitochondrial-like [K02128]
- 121437003: ATP synthase F(0) complex subunit C2, mitochondrial-like [K02128]
- 121439095: ATP synthase F(0) complex subunit C3, mitochondrial [K02128]
- 121439363: ATP synthase F(0) complex subunit C3, mitochondrial [K02128]
- 121441511: ATP synthase F(0) complex subunit C2, mitochondrial-like [K02128]
- 121442074: ATP synthase F(0) complex subunit C2, mitochondrial [K02128]
- 121443967: ATP synthase F(0) complex subunit C2, mitochondrial-like [K02128]
- 121447428: ATP synthase F(0) complex subunit C2, mitochondrial-like [K02128]
- 121455306: ATP synthase F(0) complex subunit C1, mitochondrial-like [K02128]
- 121455786: ATP synthase F(0) complex subunit C1, mitochondrial-like [K02128]
- Atp5mc1 (121456597): ATP synthase F(0) complex subunit C1, mitochondrial [K02128]
- 121458223: ATP synthase F(0) complex subunit C2, mitochondrial-like [K02128]
- Atp5mc2 (121459624): ATP synthase F(0) complex subunit C2, mitochondrial [K02128]
- 121463377: ATP synthase F(0) complex subunit C2, mitochondrial-like [K02128]
- 121466155: ATP synthase F(0) complex subunit C1, mitochondrial-like [K02128]
- 121445174: ATP synthase subunit e, mitochondrial-like [K02129]
- Atp5pf (121465330): ATP synthase-coupling factor 6, mitochondrial [K02131]
- Atp5f1a (121440152): ATP synthase subunit alpha, mitochondrial [K02132]
- 121460327: ATP synthase subunit alpha, mitochondrial-like [K02132]
- Atp5f1b (121462537): ATP synthase subunit beta, mitochondrial [K02133; EC 7.1.2.2]
- Atp5f1d (121459196): ATP synthase subunit delta, mitochondrial [K02134]
- Atp5f1e (121440867): ATP synthase subunit epsilon, mitochondrial [K02135]
- Atp5f1c (121432614): ATP synthase subunit gamma, mitochondrial isoform X1 [K02136]
- Atp5po (121461652): ATP synthase subunit O, mitochondrial [K02137]
- 121434729: ATP synthase subunit d, mitochondrial-like [K02138]
- Atp5pd (121436220): ATP synthase subunit d, mitochondrial [K02138]
- 121439953: ATP synthase subunit d, mitochondrial-like [K02138]
- 121447366: ATP synthase subunit d, mitochondrial-like [K02138]
- 121454949: ATP synthase subunit d, mitochondrial-like [K02138]
- 121454957: ATP synthase subunit d, mitochondrial-like [K02138]
- 121459040: ATP synthase subunit d, mitochondrial-like [K02138]
- 121434262: ATP synthase subunit g, mitochondrial-like [K02140]
- 121446271: ATP synthase subunit g, mitochondrial-like [K02140]
- 121458570: ATP synthase subunit g, mitochondrial-like [K02140]
- 121457179: heme o synthase [K02257; EC 2.5.1.141]
- 121456285: cytochrome c oxidase assembly protein subunit 11 [K02258]
- Cox15 (121454628): heme a synthase [K02259; EC 1.17.99.9]
- 121461680: cytochrome c oxidase assembly protein subunit 17 [K02260]
- 121446836: cytochrome c oxidase subunit 4 isoform 1, mitochondrial [K02263]
- 121460449: cytochrome c oxidase subunit 4 isoform 2, mitochondrial [K02263]
- 121445365: cytochrome c oxidase subunit 5A, mitochondrial [K02264]
- 121450860: cytochrome c oxidase subunit 5B, mitochondrial [K02265]
- 121444805: cytochrome c oxidase subunit 6A1, mitochondrial [K02266]
- 121457523: cytochrome c oxidase subunit 6A2, mitochondrial [K02266]
- 121441749: cytochrome c oxidase subunit 6B1-like [K02267]
- 121448170: cytochrome c oxidase subunit 6B1-like [K02267]
- 121449638: cytochrome c oxidase subunit 6B1 [K02267]
- 121450077: cytochrome c oxidase subunit 6B2 [K02267]
- 121437587: cytochrome c oxidase subunit 6C-2 [K02268]
- 121432415: cytochrome c oxidase subunit 7A2, mitochondrial-like [K02270]
- Cox7a2l (121432956): cytochrome c oxidase subunit 7A-related protein, mitochondrial [K02270]
- 121434798: cytochrome c oxidase subunit 7A2, mitochondrial [K02270]
- 121446603: cytochrome c oxidase subunit 7A2, mitochondrial-like [K02270]
- 121449666: cytochrome c oxidase subunit 7A1, mitochondrial [K02270]
- 121459089: cytochrome c oxidase subunit 7A2, mitochondrial [K02270]
- 121466093: cytochrome c oxidase subunit 7A2, mitochondrial [K02270]
- 121442733: cytochrome c oxidase subunit 7B, mitochondrial [K02271]
- 121444814: cytochrome c oxidase subunit 7B, mitochondrial [K02271]
- 121451002: cytochrome c oxidase subunit 7B, mitochondrial [K02271]
- 121457965: cytochrome c oxidase subunit 7B, mitochondrial [K02271]
- 121460628: cytochrome c oxidase subunit 7B2, mitochondrial [K02271]
- 121465057: cytochrome c oxidase subunit 7B, mitochondrial-like [K02271]
- 121441397: cytochrome c oxidase subunit 7C, mitochondrial-like [K02272]
- 121455767: cytochrome c oxidase subunit 7C, mitochondrial [K02272]
- 121460409: cytochrome c oxidase subunit 7C, mitochondrial [K02272]
- 121434483: cytochrome c oxidase subunit 8C, mitochondrial [K02273]
- 121454314: cytochrome c oxidase subunit 8A, mitochondrial [K02273]
- 121458083: cytochrome c oxidase subunit 8B, mitochondrial-like [K02273]
- 121463225: cytochrome c oxidase subunit 8A, mitochondrial-like [K02273]
- Hras (121458090): GTPase HRas [K02833]
- 121440057: small subunit ribosomal protein S6e [K02991]
- 121441148: small subunit ribosomal protein S6e [K02991]
- Rps6 (121448763): 40S ribosomal protein S6 [K02991]
- 121452391: small subunit ribosomal protein S6e [K02991]
- 121454447: small subunit ribosomal protein S6e [K02991]
- 121455927: small subunit ribosomal protein S6e [K02991]
- 121455946: small subunit ribosomal protein S6e [K02991]
- Sos1 (121432861): son of sevenless homolog 1 isoform X1 [K03099]
- Sos2 (121452307): son of sevenless homolog 2 isoform X1 [K03099]
- Ndufs1 (121433414): NADH-ubiquinone oxidoreductase 75 kDa subunit, mitochondrial [K03934; EC 7.1.1.2]
- 121442040: NADH dehydrogenase [ubiquinone] iron-sulfur protein 2, mitochondrial [K03935; EC 7.1.1.2]
- 121455075: NADH dehydrogenase [ubiquinone] iron-sulfur protein 2, mitochondrial [K03935; EC 7.1.1.2]
- Ndufs3 (121437628): NADH dehydrogenase [ubiquinone] iron-sulfur protein 3, mitochondrial [K03936; EC 7.1.1.2]
- Ndufs4 (121455986): NADH dehydrogenase [ubiquinone] iron-sulfur protein 4, mitochondrial [K03937]
- 121465282: NADH dehydrogenase [ubiquinone] iron-sulfur protein 4, mitochondrial [K03937]
- Ndufs5 (121448570): NADH dehydrogenase [ubiquinone] iron-sulfur protein 5 [K03938]
- 121455508: NADH dehydrogenase [ubiquinone] iron-sulfur protein 5-like [K03938]
- Ndufs6 (121433689): NADH dehydrogenase [ubiquinone] iron-sulfur protein 6, mitochondrial [K03939]
- Ndufs7 (121459779): NADH dehydrogenase [ubiquinone] iron-sulfur protein 7, mitochondrial isoform X1 [K03940; EC 7.1.1.2]
- Ndufs8 (121454295): NADH dehydrogenase [ubiquinone] iron-sulfur protein 8, mitochondrial [K03941; EC 7.1.1.2]
- Ndufv1 (121454797): NADH dehydrogenase [ubiquinone] flavoprotein 1, mitochondrial [K03942; EC 7.1.1.2]
- Ndufv2 (121433544): NADH dehydrogenase [ubiquinone] flavoprotein 2, mitochondrial [K03943; EC 7.1.1.2]
- Ndufv3 (121435615): NADH dehydrogenase [ubiquinone] flavoprotein 3, mitochondrial isoform X1 [K03944]
- 121441232: NADH dehydrogenase [ubiquinone] flavoprotein 3, mitochondrial-like [K03944]
- 121441356: NADH dehydrogenase [ubiquinone] flavoprotein 3, mitochondrial-like [K03944]
- 121441690: NADH dehydrogenase [ubiquinone] 1 alpha subcomplex subunit 1 [K03945]
- 121444726: NADH dehydrogenase [ubiquinone] 1 alpha subcomplex subunit 1-like [K03945]
- 121443005: NADH dehydrogenase [ubiquinone] 1 alpha subcomplex subunit 2 [K03946]
- 121453388: NADH dehydrogenase [ubiquinone] 1 alpha subcomplex subunit 2 [K03946]
- 121434833: NADH dehydrogenase [ubiquinone] 1 alpha subcomplex subunit 3-like [K03947]
- 121436655: NADH dehydrogenase [ubiquinone] 1 alpha subcomplex subunit 3-like [K03947]
- 121437058: NADH dehydrogenase [ubiquinone] 1 alpha subcomplex subunit 3-like [K03947]
- Ndufa3 (121450172): NADH dehydrogenase [ubiquinone] 1 alpha subcomplex subunit 3 [K03947]
- 121452542: NADH dehydrogenase [ubiquinone] 1 alpha subcomplex subunit 3 [K03947]
- 121461094: NADH dehydrogenase [ubiquinone] 1 alpha subcomplex subunit 3-like [K03947]
- 121437134: cytochrome c oxidase subunit NDUFA4 [K03948]
- 121440527: NADH dehydrogenase [ubiquinone] 1 alpha subcomplex subunit 4-like 2 [K03948]
- Coxfa4l2 (121462117): NADH dehydrogenase [ubiquinone] 1 alpha subcomplex subunit 4-like 2 [K03948]
- Coxfa4 (121463391): cytochrome c oxidase subunit NDUFA4 [K03948]
- Ndufa5 (121463343): NADH dehydrogenase [ubiquinone] 1 alpha subcomplex subunit 5 [K03949]
- Ndufa6 (121461352): NADH dehydrogenase [ubiquinone] 1 alpha subcomplex subunit 6 [K03950]
- Ndufa7 (121459203): NADH dehydrogenase [ubiquinone] 1 alpha subcomplex subunit 7 [K03951]
- Ndufa8 (121462900): NADH dehydrogenase [ubiquinone] 1 alpha subcomplex subunit 8 [K03952]
- Ndufa9 (121442925): NADH dehydrogenase [ubiquinone] 1 alpha subcomplex subunit 9, mitochondrial [K03953]
- 121433540: NADH dehydrogenase [ubiquinone] 1 alpha subcomplex subunit 10, mitochondrial [K03954]
- Ndufa10 (121447625): NADH dehydrogenase [ubiquinone] 1 alpha subcomplex subunit 10, mitochondrial [K03954]
- 121442253: acyl carrier protein, mitochondrial-like [K03955]
- 121453551: acyl carrier protein, mitochondrial-like [K03955]
- Ndufab1 (121457745): acyl carrier protein, mitochondrial [K03955]
- Ndufa11 (121459644): NADH dehydrogenase [ubiquinone] 1 alpha subcomplex subunit 11 [K03956]
- Ndufb1 (121434340): NADH dehydrogenase [ubiquinone] 1 beta subcomplex subunit 1 [K03957]
- 121443386: NADH dehydrogenase [ubiquinone] 1 beta subcomplex subunit 1 [K03957]
- 121435543: NADH dehydrogenase [ubiquinone] 1 beta subcomplex subunit 2, mitochondrial [K03958]
- 121458750: NADH dehydrogenase [ubiquinone] 1 beta subcomplex subunit 2, mitochondrial-like [K03958]
- 121463417: NADH dehydrogenase [ubiquinone] 1 beta subcomplex subunit 2, mitochondrial [K03958]
- 121444862: NADH dehydrogenase [ubiquinone] 1 beta subcomplex subunit 3-like [K03959]
- 121458872: NADH dehydrogenase [ubiquinone] 1 beta subcomplex subunit 3-like [K03959]
- 121446614: NADH dehydrogenase [ubiquinone] 1 beta subcomplex subunit 4 [K03960]
- Ndufb4 (121461845): NADH dehydrogenase [ubiquinone] 1 beta subcomplex subunit 4 [K03960]
- Ndufb5 (121452806): NADH dehydrogenase [ubiquinone] 1 beta subcomplex subunit 5, mitochondrial [K03961]
- Ndufb6 (121458387): NADH dehydrogenase [ubiquinone] 1 beta subcomplex subunit 6 [K03962]
- Ndufb7 (121455892): NADH dehydrogenase [ubiquinone] 1 beta subcomplex subunit 7 [K03963]
- Ndufb8 (121454191): NADH dehydrogenase [ubiquinone] 1 beta subcomplex subunit 8, mitochondrial [K03964]
- Ndufb9 (121461070): NADH dehydrogenase [ubiquinone] 1 beta subcomplex subunit 9 [K03965]
- Ndufb10 (121463796): NADH dehydrogenase [ubiquinone] 1 beta subcomplex subunit 10 [K03966]
- Ndufc1 (121452875): NADH dehydrogenase [ubiquinone] 1 subunit C1, mitochondrial [K03967]
- 121452979: NADH dehydrogenase [ubiquinone] 1 subunit C1, mitochondrial-like [K03967]
- 121449322: NADH dehydrogenase [ubiquinone] 1 subunit C2-like [K03968]
- 121458965: NADH dehydrogenase [ubiquinone] 1 subunit C2-like [K03968]
- Adrb3 (121462425): adrenergic receptor beta-3 [K04143]
- Cnr1 (121458349): cannabinoid receptor 1 [K04277]
- Prkacb (121451033): cAMP-dependent protein kinase catalytic subunit beta isoform X1 [K04345; EC 2.7.11.11]
- Prkaca (121455756): cAMP-dependent protein kinase catalytic subunit alpha [K04345; EC 2.7.11.11]
- Fgfr1 (121462200): fibroblast growth factor receptor 1 isoform X1 [K04362; EC 2.7.10.1]
- Grb2 (121436142): growth factor receptor-bound protein 2 [K04364]
- 121463365: growth factor receptor-bound protein 2-like [K04364]
- 121441175: ribosomal protein S6 kinase alpha-3 isoform X1 [K04373; EC 2.7.11.1]
- Map3k5 (121449186): mitogen-activated protein kinase kinase kinase 5 [K04426; EC 2.7.11.25]
- Map2k3 (121456403): dual specificity mitogen-activated protein kinase kinase 3 [K04432; EC 2.7.12.2]
- Mapk14 (121435212): mitogen-activated protein kinase 14 isoform X1 [K04441; EC 2.7.11.24]
- Mapk13 (121435574): mitogen-activated protein kinase 13 [K04441; EC 2.7.11.24]
- Mapk12 (121461212): mitogen-activated protein kinase 12 isoform X1 [K04441; EC 2.7.11.24]
- Mapk11 (121461365): mitogen-activated protein kinase 11 isoform X1 [K04441; EC 2.7.11.24]
- 121439096: cyclic AMP-dependent transcription factor ATF-2 isoform X1 [K04450]
- 121439299: cyclic AMP-dependent transcription factor ATF-2 isoform X1 [K04450]
- Gnas (121440830): guanine nucleotide-binding protein G(s) subunit alpha isoforms XLas isoform X1 [K04632]
- 121440831: neuroendocrine secretory protein 55-like [K04632]
- Rps6kb2 (121454174): ribosomal protein S6 kinase beta-2 isoform X1 [K04688; EC 2.7.11.1]
- Rps6kb1 (121457121): ribosomal protein S6 kinase beta-1 isoform X1 [K04688; EC 2.7.11.1]
- Gcg (121433283): glucagon [K05259]
- 121432295: actin, cytoplasmic 1-like [K05692]
- 121444092: actin, cytoplasmic 2 [K05692]
- 121444606: actin, cytoplasmic 2 [K05692]
- 121445957: actin, cytoplasmic 1 [K05692]
- 121464249: actin, cytoplasmic 1-like [K05692]
- 121464845: actin, cytoplasmic 1 [K05692]
- 121465257: actin, cytoplasmic 2-like [K05692]
- Creb1 (121433487): cyclic AMP-responsive element-binding protein 1 isoform X1 [K05870]
- Lipe (121450098): hormone-sensitive lipase isoform X1 [K07188; EC 3.1.1.79]
- Prkaa1 (121432949): 5'-AMP-activated protein kinase catalytic subunit alpha-1 isoform X1 [K07198; EC 2.7.11.31]
- Prkaa2 (121447974): 5'-AMP-activated protein kinase catalytic subunit alpha-2 isoform X1 [K07198; EC 2.7.11.31]
- Prkab2 (121438000): 5'-AMP-activated protein kinase subunit beta-2 [K07199]
- Prkab1 (121446539): 5'-AMP-activated protein kinase subunit beta-1 [K07199]
- Prkag2 (121439948): 5'-AMP-activated protein kinase subunit gamma-2 isoform X1 [K07200]
- Prkag1 (121441426): 5'-AMP-activated protein kinase subunit gamma-1 [K07200]
- Prkag3 (121447397): 5'-AMP-activated protein kinase subunit gamma-3 [K07200]
- Ppargc1a (121442270): peroxisome proliferator-activated receptor gamma coactivator 1-alpha isoform X1 [K07202]
- Mtor (121441746): serine/threonine-protein kinase mTOR [K07203; EC 2.7.11.1]
- 121448014: serine/threonine-protein kinase mTOR [K07203; EC 2.7.11.1]
- Rptor (121436133): regulatory-associated protein of mTOR isoform X1 [K07204]
- 121444089: regulatory-associated protein of mTOR-like [K07204]
- Tsc1 (121462616): hamartin isoform X1 [K07206]
- Tsc2 (121463682): tuberin isoform X1 [K07207]
- Rheb (121439898): GTP-binding protein Rheb [K07208]
- Prkg1 (121453885): cGMP-dependent protein kinase 1 [K07376; EC 2.7.11.12]
- Kras (121466497): GTPase KRas isoform X1 [K07827]
- Nras (121437938): GTPase NRas [K07828]
- Adcy1 (121459308): adenylate cyclase type 1 [K08041; EC 4.6.1.1]
- Adcy2 (121433645): adenylate cyclase type 2 [K08042; EC 4.6.1.1]
- 121439713: adenylate cyclase 3 [K08043; EC 4.6.1.1]
- 121439725: adenylate cyclase 3 [K08043; EC 4.6.1.1]
- Adcy4 (121434995): adenylate cyclase type 4 [K08044; EC 4.6.1.1]
- Adcy5 (121461694): adenylate cyclase type 5 [K08045; EC 4.6.1.1]
- Adcy6 (121441427): adenylate cyclase type 6 isoform X1 [K08046; EC 4.6.1.1]
- Adcy7 (121446853): adenylate cyclase type 7 [K08047; EC 4.6.1.1]
- Adcy8 (121461516): adenylate cyclase type 8 isoform X1 [K08048; EC 4.6.1.1]
- Adcy9 (121463621): adenylate cyclase type 9 isoform X1 [K08049; EC 4.6.1.1]
- Mlst8 (121463626): target of rapamycin complex subunit LST8 [K08266]
- Pparg (121437699): peroxisome proliferator-activated receptor gamma isoform X1 [K08530]
- Cpt1a (121454015): carnitine O-palmitoyltransferase 1, liver isoform [K08765; EC 2.3.1.21]
- Cpt2 (121448912): carnitine O-palmitoyltransferase 2 [K08766; EC 2.3.1.21]
- Plin1 (121453362): perilipin-1 [K08768]
- Ucp1 (121455936): mitochondrial brown fat uncoupling protein 1 [K08769]
- Ndufaf3 (121464415): NADH dehydrogenase [ubiquinone] 1 alpha subcomplex assembly factor 3 [K09008]
- Creb5 (121439698): cyclic AMP-responsive element-binding protein 5 isoform X1 [K09047]
- Creb3l1 (121437635): cyclic AMP-responsive element-binding protein 3-like protein 1 [K09048]
- Creb3l4 (121450873): cyclic AMP-responsive element-binding protein 3-like protein 4 [K09048]
- Creb3 (121458259): cyclic AMP-responsive element-binding protein 3 [K09048]
- Creb3l3 (121459918): cyclic AMP-responsive element-binding protein 3-like protein 3 isoform X1 [K09048]
- Creb3l2 (121463404): cyclic AMP-responsive element-binding protein 3-like protein 2 [K09048]
- Adcy10 (121455092): adenylate cyclase type 10 isoform X1 [K11265; EC 4.6.1.1]
- Actl6a (121452804): actin-like protein 6A isoform X1 [K11340]
- 121443686: NADH dehydrogenase [ubiquinone] 1 beta subcomplex subunit 11, mitochondrial [K11351]
- 121443701: NADH dehydrogenase [ubiquinone] 1 beta subcomplex subunit 11, mitochondrial [K11351]
- 121443711: NADH dehydrogenase [ubiquinone] 1 beta subcomplex subunit 11, mitochondrial [K11351]
- 121443746: NADH dehydrogenase [ubiquinone] 1 beta subcomplex subunit 11, mitochondrial [K11351]
- 121443749: NADH dehydrogenase [ubiquinone] 1 beta subcomplex subunit 11, mitochondrial-like [K11351]
- Ndufa12 (121460867): NADH dehydrogenase [ubiquinone] 1 alpha subcomplex subunit 12 [K11352]
- Ndufa13 (121462835): NADH dehydrogenase [ubiquinone] 1 alpha subcomplex subunit 13 [K11353]
- Sirt6 (121459436): NAD-dependent protein deacetylase sirtuin 6 [K11416; EC 2.3.1.286]
- Kdm1a (121448564): [histone H3]-N6,N6-dimethyl-L-lysine4 FAD-dependent demethylase [K11450; EC 1.14.99.66]
- Smarca4 (121451901): SWI/SNF-related matrix-associated actin-dependent regulator of chromatin subfamily A member 2/4 [K11647; EC 5.6.2.-]
- Smarca2 (121453937): SWI/SNF-related matrix-associated actin-dependent regulator of chromatin subfamily A member 2/4 [K11647; EC 5.6.2.-]
- Smarcb1 (121435704): SWI/SNF-related matrix-associated actin-dependent regulator of chromatin subfamily B member 1 isoform X1 [K11648]
- Smarcc2 (121456646): SWI/SNF-related matrix-associated actin-dependent regulator of chromatin subfamily C [K11649]
- Smarcc1 (121464255): SWI/SNF-related matrix-associated actin-dependent regulator of chromatin subfamily C [K11649]
- Smarcd2 (121436183): SWI/SNF-related matrix-associated actin-dependent regulator of chromatin subfamily D [K11650]
- Smarcd3 (121439919): SWI/SNF-related matrix-associated actin-dependent regulator of chromatin subfamily D [K11650]
- Smarcd1 (121441471): SWI/SNF-related matrix-associated actin-dependent regulator of chromatin subfamily D [K11650]
- Smarce1 (121442492): SWI/SNF-related matrix-associated actin-dependent regulator of chromatin subfamily E member 1 [K11651]
- 121449479: SWI/SNF-related matrix-associated actin-dependent regulator of chromatin subfamily E member 1 [K11651]
- 121465380: SWI/SNF-related matrix-associated actin-dependent regulator of chromatin subfamily E member 1 [K11651]
- Actl6b (121446267): actin-like protein 6B [K11652]
- Arid1a (121447954): AT-rich interactive domain-containing protein 1A [K11653]
- Arid1b (121466296): AT-rich interactive domain-containing protein 1B isoform X1 [K11653]
- Npr1 (121450605): atrial natriuretic peptide receptor 1 [K12323; EC 4.6.1.2]
- Nppa (121441819): natriuretic peptides A [K12334]
- 121448783: natriuretic peptide A [K12334]
- Nppb (121441822): natriuretic peptide B [K12335]
- 121448818: natriuretic peptide B [K12335]
- Frs2 (121457956): fibroblast growth factor receptor substrate 2 [K12461]
- Slc25a20 (121464295): solute carrier family 25 (mitochondrial carnitine/acylcarnitine transporter), member 20 [K15109]
- Akt1s1 (121452091): proline-rich AKT1 substrate 1 isoform X1 [K16184]
- Bmp8a (121448448): bone morphogenetic protein 8 [K16622]
- 121448781: bone morphogenetic protein 8 [K16622]
- Pnpla2 (121458007): patatin-like phospholipase domain-containing protein 2 [K16816; EC 3.1.1.3]
- 121460808: mitochondrial inner membrane protein COX18 [K17797]
- 121433794: NADH dehydrogenase [ubiquinone] 1 alpha subcomplex assembly factor 1 [K18159]
- Ndufaf1 (121465442): NADH dehydrogenase [ubiquinone] 1 alpha subcomplex assembly factor 1 [K18159]
- Ndufaf2 (121455834): NADH dehydrogenase [ubiquinone] 1 alpha subcomplex assembly factor 2 [K18160]
- Ndufaf4 (121458448): NADH dehydrogenase [ubiquinone] 1 alpha subcomplex assembly factor 4 [K18161]
- Ndufaf5 (121460464): NADH dehydrogenase [ubiquinone] 1 alpha subcomplex assembly factor 5 [K18162; EC 2.1.1.-]
- Ndufaf6 (121451459): NADH dehydrogenase [ubiquinone] 1 alpha subcomplex assembly factor 6 [K18163]
- Ndufaf7 (121432941): NADH dehydrogenase [ubiquinone] 1 alpha subcomplex assembly factor 7 [K18164]
- 121451058: cytochrome c oxidase assembly factor 5 [K18178]
- 121447200: cytochrome c oxidase assembly factor 6 [K18179]
- 121448827: cytochrome c oxidase assembly factor 7 [K18180]
- 121452129: cytochrome c oxidase assembly protein subunit 16 [K18182]
- 121444321: cytochrome c oxidase assembly protein subunit 19 [K18183]
- 121435854: cytochrome c oxidase assembly protein subunit 20 [K18184]
- Prkg2 (121460822): cGMP-dependent protein kinase 2 [K19477; EC 2.7.11.12]
- Cpt1b (121461260): carnitine O-palmitoyltransferase 1, muscle isoform [K19523; EC 2.3.1.21]
- Cpt1c (121453220): carnitine O-palmitoyltransferase 1, brain isoform isoform X1 [K19524; EC 2.3.1.21]
- Dpf1 (121450094): zinc finger protein neuro-d4/cer-d4 [K22198]
- Dpf3 (121452411): zinc finger protein neuro-d4/cer-d4 [K22198]
- Klb (121460843): beta-klotho [K22404]
- 121443532: histone-lysine N-methyltransferase PRDM16-like [K22410; EC 2.1.1.367]
- Prdm16 (121448261): histone-lysine N-methyltransferase PRDM16 [K22410; EC 2.1.1.367]
- Znf516 (121440134): zinc finger protein 516 [K22411]
- Fgf21 (121453707): fibroblast growth factor 21 [K22429]
